# Yersinia pestis 94

Carbohydrate-active enzymes of this genome, by CAZy family (locus or protein name [GenBank protein]).
Taxonomy ID: 632
Lineage: cellular organisms; Bacteria; Pseudomonadati; Pseudomonadota; Gammaproteobacteria; Enterobacterales; Yersiniaceae; Yersinia; Yersinia pseudotuberculosis complex
Glycoside Hydrolases (GH) in 38 proteins; GlycosylTransferases (GT) in 34 proteins; Polysaccharide Lyases (PL) in 7 proteins; Carbohydrate Esterases (CE) in 6 proteins; Auxiliary Activitys (AA) in 1 proteins; Carbohydrate-Binding Modules (CBM) in 9 proteins

GH1
  LDH63_12505 [UUD81108.1]
GH2
  LDH63_06670 [UUD83734.1]
GH3
  LDH63_15835 [UUD81687.1]
  LDH63_03590 [UUD83187.1]
  LDH63_06490 (NagZ) [UUD83702.1]
GH4
  LDH63_01045 [UUD82742.1]
GH5
  LDH63_14965 [UUD81528.1]
GH13
  LDH63_19520 (TreC) [UUD82326.1]
  LDH63_00085 [UUD82576.1]
GH23
  LDH63_14750 (MltC) [UUD81494.1]
  LDH63_16650 (SltY) [UUD81830.1]
  LDH63_07075 [UUD83807.1]
  LDH63_04490 (MltF) [UUD83343.1]
GH23+CBM50+CBM50
  LDH63_13515 (MltD) [UUD81279.1]
GH24
  LDH63_09005 [UUD84148.1]
GH31
  LDH63_14205 [UUD81396.1]
GH36
  LDH63_10905 [UUD80814.1]
GH42
  LDH63_14225 [UUD81400.1]
GH53
  LDH63_14230 [UUD81401.1]
GH73
  LDH63_10500 (FlgJ) [UUD84403.1]
GH77
  LDH63_00845 (MalQ) [UUD82704.1]
GH94
  LDH63_15865 [UUD81693.1]
GH102
  LDH63_13815 (MltA) [UUD81331.1]
GH103
  LDH63_09090 [UUD84163.1]
  LDH63_05560 (MltB) [UUD83533.1]
GH105
  LDH63_14165 [UUD81388.1]
GH130
  LDH63_08380 [UUD84041.1]
GH154
  LDH63_14180 [UUD81391.1]
GH192
  LDH63_15875 [UUD81695.1]
GHnc
  LDH63_11440 [UUD80914.1]
  LDH63_14835 [UUD81507.1]
  LDH63_11425 [UUD80911.1]
  LDH63_14810 [UUD81503.1]
  LDH63_06430 (MltG) [UUD83691.1]
GT1
  LDH63_09580 [UUD84253.1]
GT2
  LDH63_01135 [UUD82760.1]
  LDH63_03335 [UUD83144.1]
  LDH63_03300 [UUD83139.1]
  LDH63_20370 [UUD82474.1]
  LDH63_07165 (ArnC) [UUD83822.1]
  LDH63_09590 [UUD84255.1]
  LDH63_09745 (PgaC) [UUD84282.1]
GT4
  LDH63_03315 [UUD83141.1]
  LDH63_03305 [UUD83140.1]
GT5
  LDH63_00790 (GlgA) [UUD82695.1]
GT9
  LDH63_01130 [UUD82759.1]
  LDH63_16820 (RfaQ) [UUD81858.1]
  LDH63_20360 (RfaC) [UUD82473.1]
  LDH63_20355 (RfaF) [UUD82472.1]
GT19
  LDH63_13650 (LpxB) [UUD81298.1]
GT25
  LDH63_11895 [UUD80996.1]
GT26
  LDH63_01980 (RffM) [UUD82903.1]
GT28
  LDH63_16150 (MurG) [UUD81743.1]
GT30
  LDH63_20365 (WaaA) [UUD84632.1]
GT35
  LDH63_00795 (GlgP) [UUD82696.1]
GT41
  LDH63_02655 [UUD83020.1]
GT51
  LDH63_03665 (PbpC) [UUD83200.1]
  LDH63_00935 (MrcA) [UUD82722.1]
  LDH63_18515 (MrcB) [UUD82144.1]
  LDH63_19315 (MtgA) [UUD82289.1]
GT56
  LDH63_01970 [UUD82901.1]
GT60
  LDH63_05585 [UUD83538.1]
GT83
  LDH63_07180 (ArnT) [UUD83825.1]
GT108
  LDH63_08375 [UUD84040.1]
GT119
  LDH63_03815 (MrdB) [UUD83226.1]
  LDH63_16155 (FtsW) [UUD81744.1]
GT120
  LDH63_01975 (WzyE) [UUD82902.1]
GT121
  LDH63_16815 [UUD81857.1]
PL2
  LDH63_00505 [UUD82645.1]
  LDH63_07010 [UUD83794.1]
PL8
  LDH63_14090 [UUD81374.1]
PL17
  LDH63_18920 [UUD82217.1]
PL22
  LDH63_06960 (OgL) [UUD83784.1]
PL38
  LDH63_18890 [UUD82211.1]
  LDH63_18915 [UUD82216.1]
CE4
  LDH63_04050 [UUD84446.1]
CE4+GH153
  LDH63_09750 (PgaB) [UUD84283.1]
CE8
  LDH63_16785 [UUD81852.1]
CE9
  LDH63_03955 (NagA) [UUD83247.1]
  LDH63_14155 (NagA) [UUD81386.1]
CE11
  LDH63_16120 (LpxC) [UUD84574.1]
AA10
  LDH63_02750 [UUD83039.1]
CBM12
  LDH63_17340 [UUD81950.1]
CBM32
  LDH63_00510 [UUD82646.1]
CBM34+GH13
  LDH63_02860 (MalZ) [UUD83059.1]
CBM48+GH13
  LDH63_00780 (GlgX) [UUD82693.1]
  LDH63_00775 (GlgB) [UUD82692.1]
CBM50
  LDH63_09195 (MepM) [UUD84182.1]
  LDH63_18310 (NlpD) [UUD82108.1]
CBM50+CBM50
  LDH63_17040 (AmiB) [UUD81899.1]